Fatty acid biosynthesis in Arthrobacter woluwensis

Class: Lipid metabolism. Proteins placed by automatic annotation (unreviewed entries).

Member: beta-ketoacyl-[acyl-carrier-protein] synthase III (EC 2.3.1.180). Genes: fabH (SAMN04489745_1715, A0A1H4NME0)
  malonyl-[ACP] + acetyl-CoA + H(+) = 3-oxobutanoyl-[ACP] + CO2 + CoA [RHEA:12080]
Member: beta-ketoacyl-[acyl-carrier-protein] synthase I (EC 2.3.1.41); beta-ketoacyl-[acyl-carrier-protein] synthase II (EC 2.3.1.179). Genes: SAMN04489745_1713 (A0A1H4NM45)
  a fatty acyl-[ACP] + malonyl-[ACP] + H(+) = a 3-oxoacyl-[ACP] + holo-[ACP] + CO2 [RHEA:22836]
  (9Z)-hexadecenoyl-[ACP] + malonyl-[ACP] + H(+) = 3-oxo-(11Z)-octadecenoyl-[ACP] + holo-[ACP] + CO2 [RHEA:55040]
Other members. Genes: acpP (SAMN04489745_1714, A0A1H4NMB4)
